Reactions with no subsystem in Brettanomyces bruxellensis (part 15 of 19)
Subsystem of ecModel (Yeast-Species-GEMs, ec_Dekkera_bruxellensis_GEM), a genome-scale metabolic model of Brettanomyces bruxellensis. It holds 3295 reactions and 604 genes.

2535. mannan transport (reversible) (r_1932_REV)
   mannan [endoplasmic reticulum] -> mannan [cytoplasm]

2536. MIPC transport (r_1937)
   mannosylinositol phosphorylceramide A (C24) [Golgi] -> mannosylinositol phosphorylceramide A (C24) [endoplasmic reticulum]

2537. MIPC transport (reversible) (r_1937_REV)
   mannosylinositol phosphorylceramide A (C24) [endoplasmic reticulum] -> mannosylinositol phosphorylceramide A (C24) [Golgi]

2538. MIPC transport (r_1938)
   mannosylinositol phosphorylceramide B (C24) [Golgi] -> mannosylinositol phosphorylceramide B (C24) [endoplasmic reticulum]

2539. MIPC transport (reversible) (r_1938_REV)
   mannosylinositol phosphorylceramide B (C24) [endoplasmic reticulum] -> mannosylinositol phosphorylceramide B (C24) [Golgi]

2540. MIPC transport (r_1939)
   mannosylinositol phosphorylceramide B' (C24) [Golgi] -> mannosylinositol phosphorylceramide B' (C24) [endoplasmic reticulum]

2541. MIPC transport (reversible) (r_1939_REV)
   mannosylinositol phosphorylceramide B' (C24) [endoplasmic reticulum] -> mannosylinositol phosphorylceramide B' (C24) [Golgi]

2542. MIPC transport (r_1940)
   mannosylinositol phosphorylceramide C (C24) [Golgi] -> mannosylinositol phosphorylceramide C (C24) [endoplasmic reticulum]

2543. MIPC transport (reversible) (r_1940_REV)
   mannosylinositol phosphorylceramide C (C24) [endoplasmic reticulum] -> mannosylinositol phosphorylceramide C (C24) [Golgi]

2544. MIPC transport (r_1941)
   mannosylinositol phosphorylceramide D (C24) [Golgi] -> mannosylinositol phosphorylceramide D (C24) [endoplasmic reticulum]

2545. MIPC transport (reversible) (r_1941_REV)
   mannosylinositol phosphorylceramide D (C24) [endoplasmic reticulum] -> mannosylinositol phosphorylceramide D (C24) [Golgi]

2546. MIPC transport (r_1942)
   mannosylinositol phosphorylceramide A (C26) [Golgi] -> mannosylinositol phosphorylceramide A (C26) [endoplasmic reticulum]

2547. MIPC transport (reversible) (r_1942_REV)
   mannosylinositol phosphorylceramide A (C26) [endoplasmic reticulum] -> mannosylinositol phosphorylceramide A (C26) [Golgi]

2548. MIPC transport (r_1943)
   mannosylinositol phosphorylceramide B (C26) [Golgi] -> mannosylinositol phosphorylceramide B (C26) [endoplasmic reticulum]

2549. MIPC transport (reversible) (r_1943_REV)
   mannosylinositol phosphorylceramide B (C26) [endoplasmic reticulum] -> mannosylinositol phosphorylceramide B (C26) [Golgi]

2550. MIPC transport (r_1944)
   mannosylinositol phosphorylceramide B' (C26) [Golgi] -> mannosylinositol phosphorylceramide B' (C26) [endoplasmic reticulum]

2551. MIPC transport (reversible) (r_1944_REV)
   mannosylinositol phosphorylceramide B' (C26) [endoplasmic reticulum] -> mannosylinositol phosphorylceramide B' (C26) [Golgi]

2552. MIPC transport (r_1945)
   mannosylinositol phosphorylceramide C (C26) [Golgi] -> mannosylinositol phosphorylceramide C (C26) [endoplasmic reticulum]

2553. MIPC transport (reversible) (r_1945_REV)
   mannosylinositol phosphorylceramide C (C26) [endoplasmic reticulum] -> mannosylinositol phosphorylceramide C (C26) [Golgi]

2554. MIPC transport (r_1946)
   mannosylinositol phosphorylceramide D (C26) [Golgi] -> mannosylinositol phosphorylceramide D (C26) [endoplasmic reticulum]

2555. MIPC transport (reversible) (r_1946_REV)
   mannosylinositol phosphorylceramide D (C26) [endoplasmic reticulum] -> mannosylinositol phosphorylceramide D (C26) [Golgi]

2556. palmitoyl-CoA transport (r_1995)
   palmitoyl-CoA [cytoplasm] -> palmitoyl-CoA [endoplasmic reticulum]

2557. palmitoyl-CoA transport (reversible) (r_1995_REV)
   palmitoyl-CoA [endoplasmic reticulum] -> palmitoyl-CoA [cytoplasm]

2558. palmitoyl-CoA transport, cytoplasm-ER membrane (r_3517)
   palmitoyl-CoA [cytoplasm] -> palmitoyl-CoA [endoplasmic reticulum membrane]

2559. palmitoyl-CoA transport, cytoplasm-ER membrane (reversible) (r_3517_REV)
   palmitoyl-CoA [endoplasmic reticulum membrane] -> palmitoyl-CoA [cytoplasm]

2560. palmitoyl-CoA transport, cytoplasm-lipid particle (r_3577)
   palmitoyl-CoA [cytoplasm] -> palmitoyl-CoA [lipid particle]

2561. palmitoyl-CoA transport, cytoplasm-lipid particle (reversible) (r_3577_REV)
   palmitoyl-CoA [lipid particle] -> palmitoyl-CoA [cytoplasm]

2562. palmitoyl-CoA hydrolase (r_4910), EC 3.1.2.2, 3.1.2.22
   H2O + palmitoyl-CoA -> CoA + H+ + palmitate  (cytoplasm)
   Genes: A0A3F2Y5P9_DEKBR

2563. panthetheine 4'-phosphate transport (r_1996)
   pantetheine 4'-phosphate [cytoplasm] -> pantetheine 4'-phosphate [mitochondrion]

2564. panthetheine-phosphate adenylyltransferase (r_1997)
   ATP + H+ + pantetheine 4'-phosphate -> 3'-dephospho-CoA + diphosphate  (mitochondrion)

2565. panthetheine 4'-phosphate transport (reversible) (r_1996_REV)
   pantetheine 4'-phosphate [mitochondrion] -> pantetheine 4'-phosphate [cytoplasm]

2566. protoporphyrinogen IX transport (r_2022)
   protoporphyrinogen [cytoplasm] -> protoporphyrinogen [mitochondrion]

2567. protoporphyrinogen IX transport (reversible) (r_2022_REV)
   protoporphyrinogen [mitochondrion] -> protoporphyrinogen [cytoplasm]

2568. PRPP transport (r_2023)
   PRPP [cytoplasm] -> PRPP [mitochondrion]

2569. PRPP transport (reversible) (r_2023_REV)
   PRPP [mitochondrion] -> PRPP [cytoplasm]

2570. ATP phosphoribosyltransferase (r_0225), EC 2.4.2.17
   ATP + PRPP -> 5-phosphoribosyl-ATP + diphosphate  (cytoplasm)
   Note: NOTES: added after Gapfilling;

2571. pyridoxamine kinase (r_2026)
   ATP + pyridoxamine -> ADP + H+ + pyridoxamine 5'-phosphate  (cytoplasm)

2572. pyridoxamine phosphatase (r_2027)
   H2O + pyridoxamine 5'-phosphate -> phosphate + pyridoxamine  (cytoplasm)

2573. squalene transport (r_2053)
   squalene [cytoplasm] -> squalene [endoplasmic reticulum]

2574. squalene transport (reversible) (r_2053_REV)
   squalene [endoplasmic reticulum] -> squalene [cytoplasm]

2575. squalene-2,3-epoxide transport (r_2054)
   (S)-2,3-epoxysqualene [endoplasmic reticulum] -> (S)-2,3-epoxysqualene [cytoplasm]

2576. squalene-2,3-epoxide transport (reversible) (r_2054_REV)
   (S)-2,3-epoxysqualene [cytoplasm] -> (S)-2,3-epoxysqualene [endoplasmic reticulum]

2577. thymidine kinase (ATP:thymidine) (r_2074)
   ATP + thymidine -> ADP + dTMP + H+  (cytoplasm)

2578. thymidine transport (r_2075)
   thymidine [extracellular] -> thymidine [cytoplasm]

2579. thymidine transport (reversible) (r_2075_REV)
   thymidine [cytoplasm] -> thymidine [extracellular]

2580. tryptophol transport (r_2084)
   tryptophol [cytoplasm] -> tryptophol [extracellular]

2581. tryptophol transport (reversible) (r_2084_REV)
   tryptophol [extracellular] -> tryptophol [cytoplasm]

2582. tryptophol transport (r_2085)
   tryptophol [cytoplasm] -> tryptophol [mitochondrion]

2583. tryptophol transport (reversible) (r_2085_REV)
   tryptophol [mitochondrion] -> tryptophol [cytoplasm]

2584. 14-demethyllanosterol transport (r_2136)
   14-demethyllanosterol [extracellular] -> 14-demethyllanosterol [cytoplasm]

2585. 14-demethyllanosterol transport (reversible) (r_2136_REV)
   14-demethyllanosterol [cytoplasm] -> 14-demethyllanosterol [extracellular]

2586. butyrate (n-C4:0) transport (r_2190)
   butyrate [extracellular] -> butyrate [cytoplasm]
   Genes: A0A3F2Y0V3_DEKBR

2587. butyrate (n-C4:0) transport, cytoplasm-peroxisome (r_2229)
   butyrate [cytoplasm] -> butyrate [peroxisome]

2588. butyrate (n-C4:0) transport, cytoplasm-peroxisome (reversible) (r_2229_REV)
   butyrate [peroxisome] -> butyrate [cytoplasm]

2589. butyrate (n-C4:0) transport (reversible) (r_2190_REV)
   butyrate [cytoplasm] -> butyrate [extracellular]
   Genes: A0A3F2Y0V3_DEKBR

2590. hexanoate (n-C6:0) transport (r_2191)
   hexanoate [extracellular] -> hexanoate [cytoplasm]
   Genes: A0A3F2Y0V3_DEKBR

2591. hexanoate (n-C6:0) transport, cytoplasm-peroxisome (r_2230)
   hexanoate [cytoplasm] -> hexanoate [peroxisome]

2592. hexanoate (n-C6:0) transport, cytoplasm-peroxisome (reversible) (r_2230_REV)
   hexanoate [peroxisome] -> hexanoate [cytoplasm]

2593. hexanoate (n-C6:0) transport (reversible) (r_2191_REV)
   hexanoate [cytoplasm] -> hexanoate [extracellular]
   Genes: A0A3F2Y0V3_DEKBR

2594. lysoPC acyltransferase (1-16:0, 2-16:1), mitochondrial membrane (r_2812)
   1-acylglycerophosphocholine (16:0) + palmitoleoyl-CoA(4-) -> phosphatidylcholine (1-16:0, 2-16:1) + CoA  (mitochondrial membrane)

2595. phosphatidylcholine (1-16:0, 2-16:1) transport, ER membrane-mitochondrial membrane (reversible) (r_3781_REV)
   phosphatidylcholine (1-16:0, 2-16:1) [mitochondrial membrane] -> phosphatidylcholine (1-16:0, 2-16:1) [endoplasmic reticulum membrane]

2596. phosphatidylcholine (1-16:0, 2-16:1) transport, ER membrane-lipid particle (r_3731)
   phosphatidylcholine (1-16:0, 2-16:1) [endoplasmic reticulum membrane] -> phosphatidylcholine (1-16:0, 2-16:1) [lipid particle]

2597. phosphatidylcholine (1-16:0, 2-16:1) transport, ER membrane-lipid particle (reversible) (r_3731_REV)
   phosphatidylcholine (1-16:0, 2-16:1) [lipid particle] -> phosphatidylcholine (1-16:0, 2-16:1) [endoplasmic reticulum membrane]

2598. phosphatidylcholine (1-16:0, 2-16:1) transport, ER membrane-mitochondrial membrane (r_3781)
   phosphatidylcholine (1-16:0, 2-16:1) [endoplasmic reticulum membrane] -> phosphatidylcholine (1-16:0, 2-16:1) [mitochondrial membrane]

2599. phosphatidylcholine (1-16:0, 2-16:1) transport, ER membrane-cell envelope (r_3877)
   phosphatidylcholine (1-16:0, 2-16:1) [endoplasmic reticulum membrane] -> phosphatidylcholine (1-16:0, 2-16:1) [cell envelope]

2600. phosphatidylcholine (1-16:0, 2-16:1) transport, ER membrane-cell envelope (reversible) (r_3877_REV)
   phosphatidylcholine (1-16:0, 2-16:1) [cell envelope] -> phosphatidylcholine (1-16:0, 2-16:1) [endoplasmic reticulum membrane]

2601. lysoPC acyltransferase (1-16:0, 2-18:1), mitochondrial membrane (r_2813)
   1-acylglycerophosphocholine (16:0) + oleoyl-CoA -> phosphatidylcholine (1-16:0, 2-18:1) + CoA  (mitochondrial membrane)

2602. phosphatidylcholine (1-16:0, 2-18:1) transport, ER membrane-mitochondrial membrane (reversible) (r_3785_REV)
   phosphatidylcholine (1-16:0, 2-18:1) [mitochondrial membrane] -> phosphatidylcholine (1-16:0, 2-18:1) [endoplasmic reticulum membrane]

2603. phosphatidylcholine (1-16:0, 2-18:1) transport, ER membrane-lipid particle (r_3735)
   phosphatidylcholine (1-16:0, 2-18:1) [endoplasmic reticulum membrane] -> phosphatidylcholine (1-16:0, 2-18:1) [lipid particle]

2604. phosphatidylcholine (1-16:0, 2-18:1) transport, ER membrane-lipid particle (reversible) (r_3735_REV)
   phosphatidylcholine (1-16:0, 2-18:1) [lipid particle] -> phosphatidylcholine (1-16:0, 2-18:1) [endoplasmic reticulum membrane]

2605. phosphatidylcholine (1-16:0, 2-18:1) transport, ER membrane-mitochondrial membrane (r_3785)
   phosphatidylcholine (1-16:0, 2-18:1) [endoplasmic reticulum membrane] -> phosphatidylcholine (1-16:0, 2-18:1) [mitochondrial membrane]

2606. phosphatidylcholine (1-16:0, 2-18:1) transport, ER membrane-cell envelope (r_3881)
   phosphatidylcholine (1-16:0, 2-18:1) [endoplasmic reticulum membrane] -> phosphatidylcholine (1-16:0, 2-18:1) [cell envelope]

2607. phosphatidylcholine (1-16:0, 2-18:1) transport, ER membrane-cell envelope (reversible) (r_3881_REV)
   phosphatidylcholine (1-16:0, 2-18:1) [cell envelope] -> phosphatidylcholine (1-16:0, 2-18:1) [endoplasmic reticulum membrane]

2608. lysoPC acyltransferase (1-16:1, 2-16:1), mitochondrial membrane (r_2814)
   1-acylglycerophosphocholine (16:1) + palmitoleoyl-CoA(4-) -> phosphatidylcholine (1-16:1, 2-16:1) + CoA  (mitochondrial membrane)

2609. phosphatidylcholine (1-16:1, 2-16:1) transport, ER membrane-mitochondrial membrane (reversible) (r_3782_REV)
   phosphatidylcholine (1-16:1, 2-16:1) [mitochondrial membrane] -> phosphatidylcholine (1-16:1, 2-16:1) [endoplasmic reticulum membrane]

2610. phosphatidylcholine (1-16:1, 2-16:1) transport, ER membrane-lipid particle (r_3732)
   phosphatidylcholine (1-16:1, 2-16:1) [endoplasmic reticulum membrane] -> phosphatidylcholine (1-16:1, 2-16:1) [lipid particle]

2611. phosphatidylcholine (1-16:1, 2-16:1) transport, ER membrane-lipid particle (reversible) (r_3732_REV)
   phosphatidylcholine (1-16:1, 2-16:1) [lipid particle] -> phosphatidylcholine (1-16:1, 2-16:1) [endoplasmic reticulum membrane]

2612. phosphatidylcholine (1-16:1, 2-16:1) transport, ER membrane-mitochondrial membrane (r_3782)
   phosphatidylcholine (1-16:1, 2-16:1) [endoplasmic reticulum membrane] -> phosphatidylcholine (1-16:1, 2-16:1) [mitochondrial membrane]

2613. phosphatidylcholine (1-16:1, 2-16:1) transport, ER membrane-cell envelope (r_3878)
   phosphatidylcholine (1-16:1, 2-16:1) [endoplasmic reticulum membrane] -> phosphatidylcholine (1-16:1, 2-16:1) [cell envelope]

2614. phosphatidylcholine (1-16:1, 2-16:1) transport, ER membrane-cell envelope (reversible) (r_3878_REV)
   phosphatidylcholine (1-16:1, 2-16:1) [cell envelope] -> phosphatidylcholine (1-16:1, 2-16:1) [endoplasmic reticulum membrane]

2615. lysoPC acyltransferase (1-16:1, 2-18:1), mitochondrial membrane (r_2815)
   1-acylglycerophosphocholine (16:1) + oleoyl-CoA -> phosphatidylcholine (1-16:1, 2-18:1) + CoA  (mitochondrial membrane)

2616. phosphatidylcholine (1-16:1, 2-18:1) transport, ER membrane-mitochondrial membrane (reversible) (r_3786_REV)
   phosphatidylcholine (1-16:1, 2-18:1) [mitochondrial membrane] -> phosphatidylcholine (1-16:1, 2-18:1) [endoplasmic reticulum membrane]

2617. phosphatidylcholine (1-16:1, 2-18:1) transport, ER membrane-lipid particle (r_3736)
   phosphatidylcholine (1-16:1, 2-18:1) [endoplasmic reticulum membrane] -> phosphatidylcholine (1-16:1, 2-18:1) [lipid particle]

2618. phosphatidylcholine (1-16:1, 2-18:1) transport, ER membrane-lipid particle (reversible) (r_3736_REV)
   phosphatidylcholine (1-16:1, 2-18:1) [lipid particle] -> phosphatidylcholine (1-16:1, 2-18:1) [endoplasmic reticulum membrane]

2619. phosphatidylcholine (1-16:1, 2-18:1) transport, ER membrane-mitochondrial membrane (r_3786)
   phosphatidylcholine (1-16:1, 2-18:1) [endoplasmic reticulum membrane] -> phosphatidylcholine (1-16:1, 2-18:1) [mitochondrial membrane]

2620. phosphatidylcholine (1-16:1, 2-18:1) transport, ER membrane-cell envelope (r_3882)
   phosphatidylcholine (1-16:1, 2-18:1) [endoplasmic reticulum membrane] -> phosphatidylcholine (1-16:1, 2-18:1) [cell envelope]

2621. phosphatidylcholine (1-16:1, 2-18:1) transport, ER membrane-cell envelope (reversible) (r_3882_REV)
   phosphatidylcholine (1-16:1, 2-18:1) [cell envelope] -> phosphatidylcholine (1-16:1, 2-18:1) [endoplasmic reticulum membrane]

2622. lysoPC acyltransferase (1-18:0, 2-16:1), mitochondrial membrane (r_2816)
   1-acylglycerophosphocholine (18:0) + palmitoleoyl-CoA(4-) -> phosphatidylcholine (1-18:0, 2-16:1) + CoA  (mitochondrial membrane)

2623. phosphatidylcholine (1-18:0, 2-16:1) transport, ER membrane-mitochondrial membrane (reversible) (r_3783_REV)
   phosphatidylcholine (1-18:0, 2-16:1) [mitochondrial membrane] -> phosphatidylcholine (1-18:0, 2-16:1) [endoplasmic reticulum membrane]

2624. phosphatidylcholine (1-18:0, 2-16:1) transport, ER membrane-lipid particle (r_3733)
   phosphatidylcholine (1-18:0, 2-16:1) [endoplasmic reticulum membrane] -> phosphatidylcholine (1-18:0, 2-16:1) [lipid particle]

2625. phosphatidylcholine (1-18:0, 2-16:1) transport, ER membrane-lipid particle (reversible) (r_3733_REV)
   phosphatidylcholine (1-18:0, 2-16:1) [lipid particle] -> phosphatidylcholine (1-18:0, 2-16:1) [endoplasmic reticulum membrane]

2626. phosphatidylcholine (1-18:0, 2-16:1) transport, ER membrane-mitochondrial membrane (r_3783)
   phosphatidylcholine (1-18:0, 2-16:1) [endoplasmic reticulum membrane] -> phosphatidylcholine (1-18:0, 2-16:1) [mitochondrial membrane]

2627. phosphatidylcholine (1-18:0, 2-16:1) transport, ER membrane-cell envelope (r_3879)
   phosphatidylcholine (1-18:0, 2-16:1) [endoplasmic reticulum membrane] -> phosphatidylcholine (1-18:0, 2-16:1) [cell envelope]

2628. phosphatidylcholine (1-18:0, 2-16:1) transport, ER membrane-cell envelope (reversible) (r_3879_REV)
   phosphatidylcholine (1-18:0, 2-16:1) [cell envelope] -> phosphatidylcholine (1-18:0, 2-16:1) [endoplasmic reticulum membrane]

2629. lysoPC acyltransferase (1-18:0, 2-18:1), mitochondrial membrane (r_2817)
   1-acylglycerophosphocholine (18:0) + oleoyl-CoA -> phosphatidylcholine (1-18:0, 2-18:1) + CoA  (mitochondrial membrane)

2630. phosphatidylcholine (1-18:0, 2-18:1) transport, ER membrane-mitochondrial membrane (reversible) (r_3787_REV)
   phosphatidylcholine (1-18:0, 2-18:1) [mitochondrial membrane] -> phosphatidylcholine (1-18:0, 2-18:1) [endoplasmic reticulum membrane]

2631. phosphatidylcholine (1-18:0, 2-18:1) transport, ER membrane-lipid particle (r_3737)
   phosphatidylcholine (1-18:0, 2-18:1) [endoplasmic reticulum membrane] -> phosphatidylcholine (1-18:0, 2-18:1) [lipid particle]

2632. phosphatidylcholine (1-18:0, 2-18:1) transport, ER membrane-lipid particle (reversible) (r_3737_REV)
   phosphatidylcholine (1-18:0, 2-18:1) [lipid particle] -> phosphatidylcholine (1-18:0, 2-18:1) [endoplasmic reticulum membrane]

2633. phosphatidylcholine (1-18:0, 2-18:1) transport, ER membrane-mitochondrial membrane (r_3787)
   phosphatidylcholine (1-18:0, 2-18:1) [endoplasmic reticulum membrane] -> phosphatidylcholine (1-18:0, 2-18:1) [mitochondrial membrane]

2634. phosphatidylcholine (1-18:0, 2-18:1) transport, ER membrane-cell envelope (r_3883)
   phosphatidylcholine (1-18:0, 2-18:1) [endoplasmic reticulum membrane] -> phosphatidylcholine (1-18:0, 2-18:1) [cell envelope]

2635. phosphatidylcholine (1-18:0, 2-18:1) transport, ER membrane-cell envelope (reversible) (r_3883_REV)
   phosphatidylcholine (1-18:0, 2-18:1) [cell envelope] -> phosphatidylcholine (1-18:0, 2-18:1) [endoplasmic reticulum membrane]

2636. lysoPC acyltransferase (1-18:1, 2-16:1), mitochondrial membrane (r_2818)
   1-acylglycerophosphocholine (18:1) + palmitoleoyl-CoA(4-) -> phosphatidylcholine (1-18:1, 2-16:1) + CoA  (mitochondrial membrane)

2637. phosphatidylcholine (1-18:1, 2-16:1) transport, ER membrane-mitochondrial membrane (reversible) (r_3784_REV)
   phosphatidylcholine (1-18:1, 2-16:1) [mitochondrial membrane] -> phosphatidylcholine (1-18:1, 2-16:1) [endoplasmic reticulum membrane]

2638. phosphatidylcholine (1-18:1, 2-16:1) transport, ER membrane-lipid particle (r_3734)
   phosphatidylcholine (1-18:1, 2-16:1) [endoplasmic reticulum membrane] -> phosphatidylcholine (1-18:1, 2-16:1) [lipid particle]

2639. phosphatidylcholine (1-18:1, 2-16:1) transport, ER membrane-lipid particle (reversible) (r_3734_REV)
   phosphatidylcholine (1-18:1, 2-16:1) [lipid particle] -> phosphatidylcholine (1-18:1, 2-16:1) [endoplasmic reticulum membrane]

2640. phosphatidylcholine (1-18:1, 2-16:1) transport, ER membrane-mitochondrial membrane (r_3784)
   phosphatidylcholine (1-18:1, 2-16:1) [endoplasmic reticulum membrane] -> phosphatidylcholine (1-18:1, 2-16:1) [mitochondrial membrane]

2641. phosphatidylcholine (1-18:1, 2-16:1) transport, ER membrane-cell envelope (r_3880)
   phosphatidylcholine (1-18:1, 2-16:1) [endoplasmic reticulum membrane] -> phosphatidylcholine (1-18:1, 2-16:1) [cell envelope]

2642. phosphatidylcholine (1-18:1, 2-16:1) transport, ER membrane-cell envelope (reversible) (r_3880_REV)
   phosphatidylcholine (1-18:1, 2-16:1) [cell envelope] -> phosphatidylcholine (1-18:1, 2-16:1) [endoplasmic reticulum membrane]

2643. lysoPC acyltransferase (1-18:1, 2-18:1), mitochondrial membrane (r_2819)
   1-acylglycerophosphocholine (18:1) + oleoyl-CoA -> phosphatidylcholine (1-18:1, 2-18:1) + CoA  (mitochondrial membrane)

2644. phosphatidylcholine (1-18:1, 2-18:1) transport, ER membrane-mitochondrial membrane (reversible) (r_3788_REV)
   phosphatidylcholine (1-18:1, 2-18:1) [mitochondrial membrane] -> phosphatidylcholine (1-18:1, 2-18:1) [endoplasmic reticulum membrane]

2645. phosphatidylcholine (1-18:1, 2-18:1) transport, ER membrane-lipid particle (r_3738)
   phosphatidylcholine (1-18:1, 2-18:1) [endoplasmic reticulum membrane] -> phosphatidylcholine (1-18:1, 2-18:1) [lipid particle]

2646. phosphatidylcholine (1-18:1, 2-18:1) transport, ER membrane-lipid particle (reversible) (r_3738_REV)
   phosphatidylcholine (1-18:1, 2-18:1) [lipid particle] -> phosphatidylcholine (1-18:1, 2-18:1) [endoplasmic reticulum membrane]

2647. phosphatidylcholine (1-18:1, 2-18:1) transport, ER membrane-mitochondrial membrane (r_3788)
   phosphatidylcholine (1-18:1, 2-18:1) [endoplasmic reticulum membrane] -> phosphatidylcholine (1-18:1, 2-18:1) [mitochondrial membrane]

2648. phosphatidylcholine (1-18:1, 2-18:1) transport, ER membrane-cell envelope (r_3884)
   phosphatidylcholine (1-18:1, 2-18:1) [endoplasmic reticulum membrane] -> phosphatidylcholine (1-18:1, 2-18:1) [cell envelope]

2649. phosphatidylcholine (1-18:1, 2-18:1) transport, ER membrane-cell envelope (reversible) (r_3884_REV)
   phosphatidylcholine (1-18:1, 2-18:1) [cell envelope] -> phosphatidylcholine (1-18:1, 2-18:1) [endoplasmic reticulum membrane]

2650. malonyl-CoA transport, cytoplasm-ER membrane (r_3514)
   malonyl-CoA [cytoplasm] -> malonyl-CoA [endoplasmic reticulum membrane]

2651. malonyl-CoA transport, cytoplasm-ER membrane (reversible) (r_3514_REV)
   malonyl-CoA [endoplasmic reticulum membrane] -> malonyl-CoA [cytoplasm]

2652. lauroyl-CoA transport, cytoplasm-ER membrane (r_3515)
   lauroyl-CoA [cytoplasm] -> lauroyl-CoA [endoplasmic reticulum membrane]

2653. lauroyl-CoA transport, cytoplasm-ER membrane (reversible) (r_3515_REV)
   lauroyl-CoA [endoplasmic reticulum membrane] -> lauroyl-CoA [cytoplasm]

2654. lauroyl-CoA transport, cytoplasm-lipid particle (r_3575)
   lauroyl-CoA [cytoplasm] -> lauroyl-CoA [lipid particle]

2655. lauroyl-CoA transport, cytoplasm-lipid particle (reversible) (r_3575_REV)
   lauroyl-CoA [lipid particle] -> lauroyl-CoA [cytoplasm]

2656. myristoyl-CoA transport, cytoplasm-ER membrane (r_3516)
   myristoyl-CoA [cytoplasm] -> myristoyl-CoA [endoplasmic reticulum membrane]

2657. myristoyl-CoA transport, cytoplasm-ER membrane (reversible) (r_3516_REV)
   myristoyl-CoA [endoplasmic reticulum membrane] -> myristoyl-CoA [cytoplasm]

2658. myristoyl-CoA transport, cytoplasm-lipid particle (r_3576)
   myristoyl-CoA [cytoplasm] -> myristoyl-CoA [lipid particle]

2659. myristoyl-CoA transport, cytoplasm-lipid particle (reversible) (r_3576_REV)
   myristoyl-CoA [lipid particle] -> myristoyl-CoA [cytoplasm]

2660. palmitoleoyl-CoA transport, cytoplasm-ER membrane (r_3518)
   palmitoleoyl-CoA(4-) [cytoplasm] -> palmitoleoyl-CoA(4-) [endoplasmic reticulum membrane]

2661. palmitoleoyl-CoA transport, cytoplasm-ER membrane (reversible) (r_3518_REV)
   palmitoleoyl-CoA(4-) [endoplasmic reticulum membrane] -> palmitoleoyl-CoA(4-) [cytoplasm]

2662. palmitoleoyl-CoA transport, cytoplasm-lipid particle (r_3578)
   palmitoleoyl-CoA(4-) [cytoplasm] -> palmitoleoyl-CoA(4-) [lipid particle]

2663. palmitoleoyl-CoA transport, cytoplasm-lipid particle (reversible) (r_3578_REV)
   palmitoleoyl-CoA(4-) [lipid particle] -> palmitoleoyl-CoA(4-) [cytoplasm]

2664. palmitoleoyl-CoA transport, cytoplasm-mitochondrial membrane (r_3670)
   palmitoleoyl-CoA(4-) [cytoplasm] -> palmitoleoyl-CoA(4-) [mitochondrial membrane]

2665. palmitoleoyl-CoA transport, cytoplasm-mitochondrial membrane (reversible) (r_3670_REV)
   palmitoleoyl-CoA(4-) [mitochondrial membrane] -> palmitoleoyl-CoA(4-) [cytoplasm]

2666. oleoyl-CoA transport, cytoplasm-ER membrane (r_3520)
   oleoyl-CoA [cytoplasm] -> oleoyl-CoA [endoplasmic reticulum membrane]

2667. oleoyl-CoA transport, cytoplasm-ER membrane (reversible) (r_3520_REV)
   oleoyl-CoA [endoplasmic reticulum membrane] -> oleoyl-CoA [cytoplasm]

2668. oleoyl-CoA transport, cytoplasm-lipid particle (r_3580)
   oleoyl-CoA [cytoplasm] -> oleoyl-CoA [lipid particle]

2669. oleoyl-CoA transport, cytoplasm-lipid particle (reversible) (r_3580_REV)
   oleoyl-CoA [lipid particle] -> oleoyl-CoA [cytoplasm]

2670. oleoyl-CoA transport, cytoplasm-mitochondrial membrane (r_3671)
   oleoyl-CoA [cytoplasm] -> oleoyl-CoA [mitochondrial membrane]

2671. oleoyl-CoA transport, cytoplasm-mitochondrial membrane (reversible) (r_3671_REV)
   oleoyl-CoA [mitochondrial membrane] -> oleoyl-CoA [cytoplasm]

2672. icosanoyl-CoA transport, cytoplasm-ER membrane (r_3521)
   icosanoyl-CoA [cytoplasm] -> icosanoyl-CoA [endoplasmic reticulum membrane]

2673. icosanoyl-CoA transport, cytoplasm-ER membrane (reversible) (r_3521_REV)
   icosanoyl-CoA [endoplasmic reticulum membrane] -> icosanoyl-CoA [cytoplasm]

2674. icosanoyl-CoA transport, cell envelope-cytoplasm (reversible) (r_3612_REV)
   icosanoyl-CoA [cytoplasm] -> icosanoyl-CoA [cell envelope]

2675. icosanoyl-CoA transport, cell envelope-cytoplasm (r_3612)
   icosanoyl-CoA [cell envelope] -> icosanoyl-CoA [cytoplasm]

2676. CDP-ethanolamine transport, cytoplasm-ER membrane (r_3541)
   CDP-ethanolamine [cytoplasm] -> CDP-ethanolamine [endoplasmic reticulum membrane]

2677. CDP-ethanolamine transport, cytoplasm-ER membrane (reversible) (r_3541_REV)
   CDP-ethanolamine [endoplasmic reticulum membrane] -> CDP-ethanolamine [cytoplasm]

2678. CDP-choline transport, cytoplasm-ER membrane (r_3542)
   CDP-choline [cytoplasm] -> CDP-choline [endoplasmic reticulum membrane]

2679. CDP-choline transport, cytoplasm-ER membrane (reversible) (r_3542_REV)
   CDP-choline [endoplasmic reticulum membrane] -> CDP-choline [cytoplasm]

2680. diglyceride (1-16:0, 2-16:1) transport, cytoplasm-ER membrane (r_3554)
   diglyceride (1-16:0, 2-16:1) [cytoplasm] -> diglyceride (1-16:0, 2-16:1) [endoplasmic reticulum membrane]

2681. diglyceride (1-16:0, 2-16:1) transport, ER membrane-Golgi membrane (r_3789)
   diglyceride (1-16:0, 2-16:1) [endoplasmic reticulum membrane] -> diglyceride (1-16:0, 2-16:1) [Golgi membrane]

2682. diglyceride (1-16:0, 2-16:1) transport, ER membrane-Golgi membrane (reversible) (r_3789_REV)
   diglyceride (1-16:0, 2-16:1) [Golgi membrane] -> diglyceride (1-16:0, 2-16:1) [endoplasmic reticulum membrane]

2683. diglyceride (1-16:0, 2-16:1) [endoplasmic reticulum membrane] SLIME rxn (r_4088)
   diglyceride (1-16:0, 2-16:1) [endoplasmic reticulum membrane] -> 0.568922 diglyceride backbone [endoplasmic reticulum membrane] + 0.256429 C16:0 chain [cytoplasm] + 0.254413 C16:1 chain [cytoplasm]
   Note: NOTES: pseudo-reaction part of the SLIMEr formalism (PR #112); units in mg/gDWh

2684. diglyceride transport (r_4058)
   diglyceride backbone [endoplasmic reticulum membrane] -> diglyceride backbone [cytoplasm]
   Note: NOTES: pseudo-reaction part of the SLIMEr formalism (PR #112); units in mg/gDWh

2685. diglyceride (1-16:0, 2-16:1) transport, cytoplasm-ER membrane (reversible) (r_3554_REV)
   diglyceride (1-16:0, 2-16:1) [endoplasmic reticulum membrane] -> diglyceride (1-16:0, 2-16:1) [cytoplasm]

2686. diglyceride (1-16:0, 2-16:1) transport, cytoplasm-lipid particle (r_3588)
   diglyceride (1-16:0, 2-16:1) [cytoplasm] -> diglyceride (1-16:0, 2-16:1) [lipid particle]

2687. diglyceride (1-16:0, 2-16:1) transport, cytoplasm-lipid particle (reversible) (r_3588_REV)
   diglyceride (1-16:0, 2-16:1) [lipid particle] -> diglyceride (1-16:0, 2-16:1) [cytoplasm]

2688. diglyceride (1-16:0, 2-16:1) transport, nucleus-cytoplasm (reversible) (r_3640_REV)
   diglyceride (1-16:0, 2-16:1) [cytoplasm] -> diglyceride (1-16:0, 2-16:1) [nucleus]

2689. diglyceride (1-16:0, 2-16:1) transport, nucleus-cytoplasm (r_3640)
   diglyceride (1-16:0, 2-16:1) [nucleus] -> diglyceride (1-16:0, 2-16:1) [cytoplasm]

2690. diglyceride (1-16:0, 2-16:1) transport, mitochondrial membrane-cytoplasm (reversible) (r_3672_REV)
   diglyceride (1-16:0, 2-16:1) [cytoplasm] -> diglyceride (1-16:0, 2-16:1) [mitochondrial membrane]

2691. diglyceride (1-16:0, 2-16:1) transport, mitochondrial membrane-cytoplasm (r_3672)
   diglyceride (1-16:0, 2-16:1) [mitochondrial membrane] -> diglyceride (1-16:0, 2-16:1) [cytoplasm]

2692. diglyceride (1-16:1, 2-16:1) transport, cytoplasm-ER membrane (r_3555)
   diglyceride (1-16:1, 2-16:1) [cytoplasm] -> diglyceride (1-16:1, 2-16:1) [endoplasmic reticulum membrane]

2693. diglyceride (1-16:1, 2-16:1) transport, ER membrane-Golgi membrane (r_3790)
   diglyceride (1-16:1, 2-16:1) [endoplasmic reticulum membrane] -> diglyceride (1-16:1, 2-16:1) [Golgi membrane]

2694. diglyceride (1-16:1, 2-16:1) transport, ER membrane-Golgi membrane (reversible) (r_3790_REV)
   diglyceride (1-16:1, 2-16:1) [Golgi membrane] -> diglyceride (1-16:1, 2-16:1) [endoplasmic reticulum membrane]

2695. diglyceride (1-16:1, 2-16:1) [endoplasmic reticulum membrane] SLIME rxn (r_4090)
   diglyceride (1-16:1, 2-16:1) [endoplasmic reticulum membrane] -> 0.56489 diglyceride backbone [endoplasmic reticulum membrane] + 0.508826 C16:1 chain [cytoplasm]
   Note: NOTES: pseudo-reaction part of the SLIMEr formalism (PR #112); units in mg/gDWh

2696. diglyceride (1-16:1, 2-16:1) transport, cytoplasm-ER membrane (reversible) (r_3555_REV)
   diglyceride (1-16:1, 2-16:1) [endoplasmic reticulum membrane] -> diglyceride (1-16:1, 2-16:1) [cytoplasm]

2697. diglyceride (1-16:1, 2-16:1) transport, cytoplasm-lipid particle (r_3589)
   diglyceride (1-16:1, 2-16:1) [cytoplasm] -> diglyceride (1-16:1, 2-16:1) [lipid particle]

2698. diglyceride (1-16:1, 2-16:1) transport, cytoplasm-lipid particle (reversible) (r_3589_REV)
   diglyceride (1-16:1, 2-16:1) [lipid particle] -> diglyceride (1-16:1, 2-16:1) [cytoplasm]

2699. diglyceride (1-16:1, 2-16:1) transport, nucleus-cytoplasm (reversible) (r_3641_REV)
   diglyceride (1-16:1, 2-16:1) [cytoplasm] -> diglyceride (1-16:1, 2-16:1) [nucleus]

2700. diglyceride (1-16:1, 2-16:1) transport, nucleus-cytoplasm (r_3641)
   diglyceride (1-16:1, 2-16:1) [nucleus] -> diglyceride (1-16:1, 2-16:1) [cytoplasm]

2701. diglyceride (1-16:1, 2-16:1) transport, mitochondrial membrane-cytoplasm (reversible) (r_3673_REV)
   diglyceride (1-16:1, 2-16:1) [cytoplasm] -> diglyceride (1-16:1, 2-16:1) [mitochondrial membrane]

2702. diglyceride (1-16:1, 2-16:1) transport, mitochondrial membrane-cytoplasm (r_3673)
   diglyceride (1-16:1, 2-16:1) [mitochondrial membrane] -> diglyceride (1-16:1, 2-16:1) [cytoplasm]

2703. diglyceride (1-18:0, 2-16:1) transport, cytoplasm-ER membrane (r_3556)
   diglyceride (1-18:0, 2-16:1) [cytoplasm] -> diglyceride (1-18:0, 2-16:1) [endoplasmic reticulum membrane]

2704. diglyceride (1-18:0, 2-16:1) transport, ER membrane-Golgi membrane (r_3791)
   diglyceride (1-18:0, 2-16:1) [endoplasmic reticulum membrane] -> diglyceride (1-18:0, 2-16:1) [Golgi membrane]

2705. diglyceride (1-18:0, 2-16:1) transport, ER membrane-Golgi membrane (reversible) (r_3791_REV)
   diglyceride (1-18:0, 2-16:1) [Golgi membrane] -> diglyceride (1-18:0, 2-16:1) [endoplasmic reticulum membrane]

2706. diglyceride (1-18:0, 2-16:1) [endoplasmic reticulum membrane] SLIME rxn (r_4092)
   diglyceride (1-18:0, 2-16:1) [endoplasmic reticulum membrane] -> 0.59496 diglyceride backbone [endoplasmic reticulum membrane] + 0.254413 C16:1 chain [cytoplasm] + 0.284483 C18:0 chain [cytoplasm]
   Note: NOTES: pseudo-reaction part of the SLIMEr formalism (PR #112); units in mg/gDWh

2707. diglyceride (1-18:0, 2-16:1) transport, cytoplasm-ER membrane (reversible) (r_3556_REV)
   diglyceride (1-18:0, 2-16:1) [endoplasmic reticulum membrane] -> diglyceride (1-18:0, 2-16:1) [cytoplasm]

2708. diglyceride (1-18:0, 2-16:1) transport, cytoplasm-lipid particle (r_3590)
   diglyceride (1-18:0, 2-16:1) [cytoplasm] -> diglyceride (1-18:0, 2-16:1) [lipid particle]

2709. diglyceride (1-18:0, 2-16:1) transport, cytoplasm-lipid particle (reversible) (r_3590_REV)
   diglyceride (1-18:0, 2-16:1) [lipid particle] -> diglyceride (1-18:0, 2-16:1) [cytoplasm]

2710. diglyceride (1-18:0, 2-16:1) transport, nucleus-cytoplasm (reversible) (r_3642_REV)
   diglyceride (1-18:0, 2-16:1) [cytoplasm] -> diglyceride (1-18:0, 2-16:1) [nucleus]

2711. diglyceride (1-18:0, 2-16:1) transport, nucleus-cytoplasm (r_3642)
   diglyceride (1-18:0, 2-16:1) [nucleus] -> diglyceride (1-18:0, 2-16:1) [cytoplasm]

2712. diglyceride (1-18:0, 2-16:1) transport, mitochondrial membrane-cytoplasm (reversible) (r_3674_REV)
   diglyceride (1-18:0, 2-16:1) [cytoplasm] -> diglyceride (1-18:0, 2-16:1) [mitochondrial membrane]

2713. diglyceride (1-18:0, 2-16:1) transport, mitochondrial membrane-cytoplasm (r_3674)
   diglyceride (1-18:0, 2-16:1) [mitochondrial membrane] -> diglyceride (1-18:0, 2-16:1) [cytoplasm]

2714. diglyceride (1-18:1, 2-16:1) transport, cytoplasm-ER membrane (r_3557)
   diglyceride (1-18:1, 2-16:1) [cytoplasm] -> diglyceride (1-18:1, 2-16:1) [endoplasmic reticulum membrane]

2715. diglyceride (1-18:1, 2-16:1) transport, ER membrane-Golgi membrane (r_3792)
   diglyceride (1-18:1, 2-16:1) [endoplasmic reticulum membrane] -> diglyceride (1-18:1, 2-16:1) [Golgi membrane]

2716. diglyceride (1-18:1, 2-16:1) transport, ER membrane-Golgi membrane (reversible) (r_3792_REV)
   diglyceride (1-18:1, 2-16:1) [Golgi membrane] -> diglyceride (1-18:1, 2-16:1) [endoplasmic reticulum membrane]

2717. diglyceride (1-18:1, 2-16:1) [endoplasmic reticulum membrane] SLIME rxn (r_4094)
   diglyceride (1-18:1, 2-16:1) [endoplasmic reticulum membrane] -> 0.592944 diglyceride backbone [endoplasmic reticulum membrane] + 0.254413 C16:1 chain [cytoplasm] + 0.282467 C18:1 chain [cytoplasm]
   Note: NOTES: pseudo-reaction part of the SLIMEr formalism (PR #112); units in mg/gDWh

2718. diglyceride (1-18:1, 2-16:1) transport, cytoplasm-ER membrane (reversible) (r_3557_REV)
   diglyceride (1-18:1, 2-16:1) [endoplasmic reticulum membrane] -> diglyceride (1-18:1, 2-16:1) [cytoplasm]

2719. diglyceride (1-18:1, 2-16:1) transport, cytoplasm-lipid particle (r_3591)
   diglyceride (1-18:1, 2-16:1) [cytoplasm] -> diglyceride (1-18:1, 2-16:1) [lipid particle]

2720. diglyceride (1-18:1, 2-16:1) transport, cytoplasm-lipid particle (reversible) (r_3591_REV)
   diglyceride (1-18:1, 2-16:1) [lipid particle] -> diglyceride (1-18:1, 2-16:1) [cytoplasm]

2721. diglyceride (1-18:1, 2-16:1) transport, nucleus-cytoplasm (reversible) (r_3643_REV)
   diglyceride (1-18:1, 2-16:1) [cytoplasm] -> diglyceride (1-18:1, 2-16:1) [nucleus]

2722. diglyceride (1-18:1, 2-16:1) transport, nucleus-cytoplasm (r_3643)
   diglyceride (1-18:1, 2-16:1) [nucleus] -> diglyceride (1-18:1, 2-16:1) [cytoplasm]

2723. diglyceride (1-18:1, 2-16:1) transport, mitochondrial membrane-cytoplasm (reversible) (r_3675_REV)
   diglyceride (1-18:1, 2-16:1) [cytoplasm] -> diglyceride (1-18:1, 2-16:1) [mitochondrial membrane]

2724. diglyceride (1-18:1, 2-16:1) transport, mitochondrial membrane-cytoplasm (r_3675)
   diglyceride (1-18:1, 2-16:1) [mitochondrial membrane] -> diglyceride (1-18:1, 2-16:1) [cytoplasm]

2725. diglyceride (1-16:0, 2-18:1) transport, cytoplasm-ER membrane (r_3558)
   diglyceride (1-16:0, 2-18:1) [cytoplasm] -> diglyceride (1-16:0, 2-18:1) [endoplasmic reticulum membrane]

2726. diglyceride (1-16:0, 2-18:1) transport, ER membrane-Golgi membrane (r_3793)
   diglyceride (1-16:0, 2-18:1) [endoplasmic reticulum membrane] -> diglyceride (1-16:0, 2-18:1) [Golgi membrane]

2727. diglyceride (1-16:0, 2-18:1) transport, ER membrane-Golgi membrane (reversible) (r_3793_REV)
   diglyceride (1-16:0, 2-18:1) [Golgi membrane] -> diglyceride (1-16:0, 2-18:1) [endoplasmic reticulum membrane]

2728. diglyceride (1-16:0, 2-18:1) [endoplasmic reticulum membrane] SLIME rxn (r_4089)
   diglyceride (1-16:0, 2-18:1) [endoplasmic reticulum membrane] -> 0.59496 diglyceride backbone [endoplasmic reticulum membrane] + 0.256429 C16:0 chain [cytoplasm] + 0.282467 C18:1 chain [cytoplasm]
   Note: NOTES: pseudo-reaction part of the SLIMEr formalism (PR #112); units in mg/gDWh

2729. diglyceride (1-16:0, 2-18:1) transport, cytoplasm-ER membrane (reversible) (r_3558_REV)
   diglyceride (1-16:0, 2-18:1) [endoplasmic reticulum membrane] -> diglyceride (1-16:0, 2-18:1) [cytoplasm]

2730. diglyceride (1-16:0, 2-18:1) transport, cytoplasm-lipid particle (r_3592)
   diglyceride (1-16:0, 2-18:1) [cytoplasm] -> diglyceride (1-16:0, 2-18:1) [lipid particle]

2731. diglyceride (1-16:0, 2-18:1) transport, cytoplasm-lipid particle (reversible) (r_3592_REV)
   diglyceride (1-16:0, 2-18:1) [lipid particle] -> diglyceride (1-16:0, 2-18:1) [cytoplasm]

2732. diglyceride (1-16:0, 2-18:1) transport, nucleus-cytoplasm (reversible) (r_3644_REV)
   diglyceride (1-16:0, 2-18:1) [cytoplasm] -> diglyceride (1-16:0, 2-18:1) [nucleus]

2733. diglyceride (1-16:0, 2-18:1) transport, nucleus-cytoplasm (r_3644)
   diglyceride (1-16:0, 2-18:1) [nucleus] -> diglyceride (1-16:0, 2-18:1) [cytoplasm]